One subsystem of EMBL GEMs Mycobacterium mageritense DSM 44476 CIP 104973, a genome-scale metabolic model of Mycobacterium mageritense DSM 44476 CIP 104973: 12 reactions and 16 genes.
The model file names no subsystems; reactions are grouped by the subsystem or pathway that their identifiers have in BiGG, VMH, KEGG or MetaCyc, so a group may be only a fragment of its pathway.

1. Agmatine deaminase, EC 3.5.3.12
   Agmatine + H2O => H+ + Ammonium + N-Carbamoylputrescine  (cytosol)
   Genes: WP_036432871.1

2. N-carbamoylputrescine amidohydrolase
   2 H+ + 2 H2O + N-Carbamoylputrescine => Bicarbonate + Ammonium + Putrescine  (cytosol)
   Genes: WP_036441246.1

3. Cyanate aminohydrolase, EC 4.2.1.104
   Cyanate + 3 H+ + Bicarbonate => 2 CO2 + Ammonium  (cytosol)
   Genes: WP_036429252.1

4. Allantoinase, EC 3.5.2.5
   Allantoin + H2O => Allantoate + H+  (cytosol)
   Genes: WP_036429665.1 or WP_036434073.1 or WP_036440035.1 or WP_051578773.1 or WP_081812838.1

5. GLYCL 2, EC 2.1.2.10
   CO2 + 5,10-Methylenetetrahydrofolate + NADH + Ammonium => Glycine + NAD+ + 5,6,7,8-Tetrahydrofolate  (cytosol)
   Genes: WP_036433470.1

6. Carboxylic acid dissociation
   CO2 + H2O <=> Carbonic acid  (cytosol)
   Genes: WP_036429391.1 or WP_036432091.1

7. Nitric oxide dioxygenase, EC 1.14.12.17
   NADH + 2 Nitric oxide + 2 O2 => H+ + NAD+ + 2 Nitrate  (cytosol)
   Genes: WP_036429241.1

8. Ferredoxin-nitrate reductase, EC 1.7.7.2
   2 H+ + Nitrate + 2 Reduced ferredoxin => H2O + Nitrite + 2 Oxidized ferredoxin  (cytosol)
   Genes: WP_036439119.1

9. Nitrite reductase (NADH)
   4 H+ + 3 NADH + Nitrite => H2O + 3 NAD+ + Ammonium hydroxide  (cytosol)
   Genes: WP_036432847.1 and WP_036432850.1 and WP_036443390.1

10. Nitrite reductase (NADPH), EC 1.7.1.4
   4 H+ + 3 NADPH + Nitrite => H2O + 3 NADP+ + Ammonium hydroxide  (cytosol)
   Genes: WP_036432847.1 and WP_036432850.1 and WP_036443390.1

11. Nitric oxide dioxygenase, EC 1.14.12.17
   NADPH + 2 Nitric oxide + 2 O2 => H+ + NADP+ + 2 Nitrate  (cytosol)
   Genes: WP_036429241.1

12. Ureidoglycolate hydrolase, EC 3.5.3.19
   2 H+ + H2O + (-)-Ureidoglycolate => CO2 + Glyoxylate + 2 Ammonium  (cytosol)

Genes: WP_036432871.1, WP_036429665.1, WP_036434073.1, WP_036440035.1, WP_051578773.1, WP_081812838.1, WP_036441246.1, WP_036429252.1, WP_036433470.1, WP_036429391.1, WP_036432091.1, WP_036439119.1, WP_036429241.1, WP_036432847.1, WP_036432850.1, WP_036443390.1

Subsystem: Nitrogen metabolism